Organism: Arabidopsis thaliana
Source: MapMan bin assignment (MapMan store resource 532)

Genes assigned to this bin (2):
- LUG (transcriptional corepressor LEUNIG)
- LUH (LEUNIG-like protein)

MapMan bin: RNA biosynthesis > transcriptional regulation > transcriptional repression > LEUNIG-SEUSS repressor complex > component LUG/LUH
Identifier: 15.5.51.6.1
Parent bin: RNA biosynthesis > transcriptional regulation > transcriptional repression > LEUNIG-SEUSS repressor complex
